MapMan bin: Protein homeostasis > ubiquitin-proteasome system > membrane-associated protein degradation > inner nuclear membrane-associated protein degradation (INMAD) > substrate-to-CDC48 bridging factor (PUX3/4/5)
Species: Oryza sativa Kitaake
Database: MapMan bin assignment (PLAZA 5.0)
Identifier: 19.2.4.5.1
Parent bin: Protein homeostasis > ubiquitin-proteasome system > membrane-associated protein degradation > inner nuclear membrane-associated protein degradation (INMAD)

Genes assigned to this bin (2):
- OsKitaake06g224900
- OsKitaake04g158500
